Siroheme biosynthesis in Filimonas lacunae

Class: Porphyrin-containing compound metabolism. Proteins placed by automatic annotation (unreviewed entries).

Sub-pathway: sirohydrochlorin from precorrin-2
Step 1 of 1: precorrin-2 dehydrogenase (EC 1.3.1.76). Genes: SAMN05421788_101254 (A0A173MN40)
  precorrin-2 + NAD(+) = sirohydrochlorin + NADH + 2 H(+) [RHEA:15613]
